Organism: Alkalibacterium pelagium. Proteins placed by automatic annotation (unreviewed entries).

Member: glycerol-3-phosphate dehydrogenase [NAD(P)(+)] (EC 1.1.1.94); glycerol-3-phosphate dehydrogenase (NAD(+)) (EC 1.1.1.8). Genes: gpsA (SAMN04488099_101123, A0A1H7EZT7)
  sn-glycerol 3-phosphate + NAD(+) = dihydroxyacetone phosphate + NADH + H(+) [RHEA:11092]
  sn-glycerol 3-phosphate + NADP(+) = dihydroxyacetone phosphate + NADPH + H(+) [RHEA:11096]

Pathway: glycerophospholipid metabolism (membrane lipid metabolism) in Alkalibacterium pelagium.
